Pathway: Tryptophan metabolism - Paramicrobacterium salitolerans CJ85
KEGG pathway psae00380
Organism: Paramicrobacterium salitolerans CJ85
Genes are placed on KEGG's reference pathway by orthology. The organism may not use every step.
Only part of this genome's gene assignments is listed here.
Class: Metabolism > Amino acid metabolism

[Reactions]
2-Oxoadipate => Glutaryl-CoA. 2-Oxoadipate + CoA + NAD+ <=> Glutaryl-CoA + CO2 + NADH + H+ (R01933, EC 1.2.1.-). Catalysed by dihydrolipoyl dehydrogenase: lpdA (ACSAGD_06950).
